IMP biosynthesis via salvage pathway in Ligilactobacillus equi DPC 6820

Class: Purine metabolism. Proteins placed by automatic annotation (unreviewed entries).

Sub-pathway: IMP from hypoxanthine
Step 1 of 1: hypoxanthine phosphoribosyltransferase (EC 2.4.2.8). Genes: LEQ_0006c (V7HXM5)
  IMP + diphosphate = hypoxanthine + 5-phospho-alpha-D-ribose 1-diphosphate [RHEA:17973]
  GMP + diphosphate = guanine + 5-phospho-alpha-D-ribose 1-diphosphate [RHEA:25424]
